A KEGG organism pathway
Organism: Thermodesulfobacterium geofontis (Prokaryotes > Bacteria > Thermodesulfobacteriota > Thermodesulfobacterium)
Derived from the reference map by orthology, which does not show that the pathway is active here.

Reaction sequence 1:
Step 1: D-Glucose 1-phosphate => dTDP-glucose. dTTP + D-Glucose 1-phosphate <=> Diphosphate + dTDP-glucose (R02328, EC 2.7.7.24). Catalysed by glucose-1-phosphate thymidylyltransferase: TOPB45_0351.
Step 2: dTDP-glucose => dTDP-4-oxo-6-deoxy-D-glucose. dTDP-glucose <=> dTDP-4-oxo-6-deoxy-D-glucose + H2O (R06513, EC 4.2.1.46). Catalysed by dTDP-glucose 4,6-dehydratase: TOPB45_0355.
Step 3: dTDP-4-oxo-6-deoxy-D-glucose <=> dTDP-4-dehydro-beta-L-rhamnose (R06514, EC 5.1.3.13). Catalysed by dTDP-4-dehydrorhamnose 3,5-epimerase: TOPB45_0354.
Step 4: dTDP-4-dehydro-beta-L-rhamnose => dTDP-L-rhamnose. dTDP-L-rhamnose + NADP+ <=> dTDP-4-dehydro-beta-L-rhamnose + NADPH + H+ (R02777, EC 1.1.1.133). Catalysed by dTDP-4-dehydrorhamnose reductase: TOPB45_0356.

Further reactions:
D-Glucose 1-phosphate <=> D-Glucose 6-phosphate (R08639, EC 5.4.2.2). Catalysed by phosphomannomutase / phosphoglucomutase: TOPB45_0214.
D-Glucose 6-phosphate <=> 1D-myo-Inositol 3-phosphate (R07324, EC 5.5.1.4). Catalysed by myo-inositol-1-phosphate synthase: TOPB45_0371.
1D-myo-Inositol 3-phosphate => myo-Inositol. 1D-myo-Inositol 3-phosphate + H2O <=> myo-Inositol + Orthophosphate (R01187, EC 3.1.3.25). Catalysed by myo-inositol-1(or 4)-monophosphatase: TOPB45_0628.
D-Glucose => D-Glucose 6-phosphate. ATP + D-Glucose <=> ADP + D-Glucose 6-phosphate (R00299, EC 2.7.1.2). Catalysed by glucokinase: TOPB45_0411.

Compounds on the reference map, across all species:
D-Glucose; D-Glucose 6-phosphate; D-Glucose 1-phosphate; myo-Inositol; Streptomycin; dTDP-4-dehydro-beta-L-rhamnose; 2,4,6/3,5-Pentahydroxycyclohexanone; dTDP-glucose; Streptidine 6-phosphate; Streptomycin 6-phosphate; 1-Amino-1-deoxy-scyllo-inositol; Dihydrostreptomycin 6-phosphate; 1-Amino-1-deoxy-scyllo-inositol 4-phosphate; 1-Guanidino-1-deoxy-scyllo-inositol 4-phosphate; 1D-1-Guanidino-3-amino-1,3-dideoxy-scyllo-inositol; dTDP-L-rhamnose; dTDP-L-dihydrostreptose; 1D-myo-Inositol 3-phosphate; 1-Guanidino-1-deoxy-scyllo-inositol; 1D-1-Guanidino-1-deoxy-3-dehydro-scyllo-inositol; O-(1->4)-alpha-L-Dihydrostreptosyl-streptidine 6-phosphate; NDP-N-methyl-L-glucosamine; N1-Amidinostreptamine 6-phosphate; dTDP-4-oxo-6-deoxy-D-glucose

Name of this pathway: Streptomycin biosynthesis - Thermodesulfobacterium geofontis
KEGG pathway top00521
Class: Metabolism > Biosynthesis of other secondary metabolites

Streptomycin is an aminocyclitol-aminoglycoside antibiotic produced by Streptomyces griseus. Streptomycin consists of aminocyclitol (streptidine), 6-deoxyhexose (streptose), and N-methyl-L-glucosamine moieties, which are formed by independent biosynthetic pathways. All of the moieties are derived from D-glucose. The streptidine moiety is synthesized via myo-inositol, which is then oxidized at C-1 and transaminated to give scyllo-inosamine. After phosphorylation, the compound is transamidinated by arginine. The same procedure is repeated at the C-3 position. The streptose moiety is made from D-glucose via a dTDP-glucose pathway. The exact biosynthetic route for the N-methyl-L-glucosamine moiety is unknown, though the biosynthetic gene cluster have been proposed.

Modules complete in this genome:
dTDP-L-Rha biosynthesis, Glc-1P => dTDP-L-Rha (M00793)

Related pathways:
Polyketide sugar unit biosynthesis
